Organism: Phyllostachys edulis
Source: MapMan bin assignment (PLAZA 5.0)

Genes assigned to this bin (1):
- PH02Gene24680

MapMan bin: Cell cycle organisation > mitosis and meiosis > meiotic recombination > DNA strand exchange > RAD51c-XRCC3 accessory DSB repair heterodimer > component RAD51C
Identifier: 13.3.5.4.3.1
Parent bin: Cell cycle organisation > mitosis and meiosis > meiotic recombination > DNA strand exchange > RAD51c-XRCC3 accessory DSB repair heterodimer
